Galactose metabolism in Streptomyces oceani

Class: Carbohydrate metabolism. Proteins placed by automatic annotation (unreviewed entries).

Member: galactokinase (EC 2.7.1.6). Genes: galK (AN216_03575, A0A1E7KMY3)
  alpha-D-galactose + ATP = alpha-D-galactose 1-phosphate + ADP + H(+) [RHEA:13553]
Member: UDP-glucose--hexose-1-phosphate uridylyltransferase (EC 2.7.7.12). Genes: AN216_03565 (A0A1E7KN38)
  alpha-D-galactose 1-phosphate + UDP-alpha-D-glucose = alpha-D-glucose 1-phosphate + UDP-alpha-D-galactose [RHEA:13989]
Member: UDP-glucose 4-epimerase (EC 5.1.3.2). Genes: AN216_10105 (A0A1E7KJ36), AN216_03570 (A0A1E7KN47)
  UDP-alpha-D-glucose = UDP-alpha-D-galactose [RHEA:22168]
